Methionine biosynthesis in Gordonibacter urolithinfaciens DSM 27213T

Genome GCF_900199375.1 (Actinomycetota); 6 of 10 orthologous groups present.

- ThrA, Homoserine dehydrogenase (COG0460; EC 1.1.1.3): BN3560_RS06210 (WP_087190249.1, 427 aa)
- MetA, Homoserine O-succinyltransferase (COG1897; EC 2.3.1.46): BN3560_RS06155 (WP_096227417.1, 313 aa)
- MET17, O-acetylhomoserine sulfhydrylase (COG2873; EC 2.5.1.49): BN3560_RS06140 (WP_096227414.1, 426 aa)
- MetH1, Methionine synthase I (cobalamin-dependent), methyltransferase domain (COG0646; EC 2.1.1.13): BN3560_RS04480 (WP_096227159.1, 881 aa), BN3560_RS09385 (WP_227115061.1, 318 aa)
- MetH2, Methionine synthase I, cobalamin-binding domain (COG1410; EC 2.1.1.13): BN3560_RS04480 (WP_096227159.1, 881 aa)
- MetK, S-adenosylmethionine synthetase (COG0192; EC 2.5.1.6): BN3560_RS12755 (WP_096228343.1, 421 aa)
Not found in this genome: MetC (COG0626), MET2 (COG2021), MetE (COG0620), MetK2 (COG1812)
